L-tryptophan biosynthesis in Clostridium thermosuccinogenes

Class: Amino-acid biosynthesis. Proteins placed by automatic annotation (unreviewed entries).

Sub-pathway: L-tryptophan from chorismate
Step 1 of 5: anthranilate synthase (EC 4.1.3.27). Genes: trpE (CDQ84_17235, A0A2K2F9E3)
  chorismate + L-glutamine = anthranilate + pyruvate + L-glutamate + H(+) [RHEA:21732]
Step 2 of 5: anthranilate phosphoribosyltransferase (EC 2.4.2.18). Genes: trpD (CDQ84_17225, A0A2K2EVM5)
  N-(5-phospho-beta-D-ribosyl)anthranilate + diphosphate = 5-phospho-alpha-D-ribose 1-diphosphate + anthranilate [RHEA:11768]
Step 3 of 5: phosphoribosylanthranilate isomerase (EC 5.3.1.24). Genes: trpF (CDQ84_17215, A0A2K2F9D8)
  N-(5-phospho-beta-D-ribosyl)anthranilate = 1-(2-carboxyphenylamino)-1-deoxy-D-ribulose 5-phosphate [RHEA:21540]
Step 4 of 5: indole-3-glycerol-phosphate synthase (EC 4.1.1.48). Genes: trpC (CDQ84_17220, A0A2K2F7P4)
  1-(2-carboxyphenylamino)-1-deoxy-D-ribulose 5-phosphate + H(+) = (1S,2R)-1-C-(indol-3-yl)glycerol 3-phosphate + CO2 + H2O [RHEA:23476]
Step 5 of 5: tryptophan synthase (EC 4.2.1.20). Genes: trpB (CDQ84_17210, A0A2K2F7N3), trpA (CDQ84_17205, A0A2K2F998)
  (1S,2R)-1-C-(indol-3-yl)glycerol 3-phosphate + L-serine = D-glyceraldehyde 3-phosphate + L-tryptophan + H2O [RHEA:10532]
